Organism: Maricaulis salignorans. Proteins placed by automatic annotation (unreviewed entries).

Member: glycine hydroxymethyltransferase (EC 2.1.2.1); D-alanine 2-hydroxymethyltransferase (EC 2.1.2.7). Genes: glyA (SAMN04488568_103170, A0A1G9PAX9)
  (6R)-5,10-methylene-5,6,7,8-tetrahydrofolate + glycine + H2O = (6S)-5,6,7,8-tetrahydrofolate + L-serine [RHEA:15481]
  (6R)-5,10-methylene-5,6,7,8-tetrahydrofolate + D-alanine + H2O = 2-methylserine + (6S)-5,6,7,8-tetrahydrofolate [RHEA:10064]
Member: methylenetetrahydrofolate reductase (NADH) (EC 1.5.1.54); methylenetetrahydrofolate reductase [NAD(P)H] (EC 1.5.1.20). Genes: SAMN04488568_1303 (A0A1G9WYQ9)
  (6S)-5-methyl-5,6,7,8-tetrahydrofolate + NAD(+) = (6R)-5,10-methylene-5,6,7,8-tetrahydrofolate + NADH + H(+) [RHEA:19821]
Member: formate--tetrahydrofolate ligase (EC 6.3.4.3). Genes: fhs (SAMN04488568_105157, A0A1G9QTM3)
  (6S)-5,6,7,8-tetrahydrofolate + formate + ATP = (6R)-10-formyltetrahydrofolate + ADP + phosphate [RHEA:20221]
Member: methenyltetrahydrofolate cyclohydrolase (EC 3.5.4.9); methylenetetrahydrofolate dehydrogenase (NADP(+)) (EC 1.5.1.5). Genes: folD (SAMN04488568_110107, A0A1G9SXG2)
  (6R)-5,10-methenyltetrahydrofolate + H2O = (6R)-10-formyltetrahydrofolate + H(+) [RHEA:23700]
  (6R)-5,10-methylene-5,6,7,8-tetrahydrofolate + NADP(+) = (6R)-5,10-methenyltetrahydrofolate + NADPH [RHEA:22812]

Pathway: tetrahydrofolate interconversion (one-carbon metabolism) in Maricaulis salignorans.
